FABP4 in ovarian cancer
Organism: Equus caballus. WikiPathways WP4400.
This pathway was inferred from Homo sapiens pathway WP4400.gpml (WP4400_r141653) with a 100.0% conversion rate.
Classified as: ovarian cancer; microRNA pathway; neoplastic cell; cancer pathway

Regulation of FABP4 in ovarian cancer. FABP4 (fatty acid binding protein) can substantially increase metastatic potential of ovarian cancer cells, and leads to more aggressive disease. Mir-409-3p negatively regulates FABP4 in ovarian cancer cells, and mir-409-3p is decreased in hypoxic conditions. Pink arrows indicates potential therapuetic therapeutic stratgeies; in Gharpure et al, DOPC nanoliposomes containing either miR-409-3p mimic or FABP4 siRNA was shown to inhibit tumor progression. 
Description was adapted from Gharpure et al.

How the pathway is wired (the order is not curated; it follows the arrows of the diagram):
1. Hypoxia inhibits eca-mir-409 (MIR409) [tumor cell]
2. eca-mir-409 (MIR409) [tumor cell] inhibits FABP4 [tumor cell]
3. FABP4 [tumor cell] is converted to Aggressive disease (dashed line)
4. mir-409-3p mimic [vesicle] inhibits FABP4 [tumor cell]
5. FABP4 siRNA [vesicle] inhibits FABP4 [tumor cell]

Members (2): FABP4, MIR409

Diagram labels: Legend; Tumor cell
References:
- Gharpure KM et al. (2018) FABP4 as a key determinant of metastatic potential of ovarian cancer. Nat Commun. PMID 30050129